Protoheme biosynthesis in Microbacterium mangrovi

Class: Porphyrin-containing compound metabolism. Proteins placed by automatic annotation (unreviewed entries).

Member: coproporphyrin ferrochelatase (EC 4.99.1.9). Genes: cpfC (LK09_04115, A0A0B2A9L3)
  Fe-coproporphyrin III + 2 H(+) = coproporphyrin III + Fe(2+) [RHEA:49572]
